L-proline degradation into L-glutamate in Rhodococcus oxybenzonivorans

Class: Amino-acid degradation. Proteins placed by automatic annotation (unreviewed entries).

Sub-pathway: L-glutamate from L-proline
Step 1 of 2: proline dehydrogenase (EC 1.5.5.2). Genes: CBI38_20975 (A0A2S2BYF8)
  L-proline + a quinone = (S)-1-pyrroline-5-carboxylate + a quinol + H(+) [RHEA:23784]
Step 2 of 2: L-glutamate gamma-semialdehyde dehydrogenase (EC 1.2.1.88). Genes: CBI38_20980 (A0A2S2BYG1)
  L-glutamate 5-semialdehyde + NAD(+) + H2O = L-glutamate + NADH + 2 H(+) [RHEA:30235]
